CDP-diacylglycerol biosynthesis II

Organism: Brassica rapa FPsc
Source: Brapa_FPscCyc table of 20180702 (computationally predicted pathway/genome database)

Identifier: PWY0-1319
Pathway class: CDP-diacylglycerol Biosynthesis
Part of: phosphatidylglycerol biosynthesis I (plastidic)
Linked pathways: glycerone phosphate -> glycolysis I (from glucose 6-phosphate); a CDP-diacylglycerol -> cardiolipin biosynthesis I -> phosphatidylethanolamine biosynthesis I
Evidence in the reference record: experimental

Summary (from the reference record of this pathway):
This pathway occurs in the plastid. It supplies CDP-diacylglycerol for phosphatidylglycerol biosynthesis. Plastid envelop and thylakoid membranes are predominated by glycolipids. Phosphatidylglycerol is the the only phospholipid found in chloroplast thylakoids, and is critical for the structural and functional integrity of the thylakoid membranes. Note that this pathway is different from CDP-diacylglycerol biosynthesis I. For the two acyl transfer reactions, the acyl donors are acyl-ACP, not acyl-CoA. In this pathway, phosphatidylglycerol is assembled de novo from the newly synthesized fatty acids (acyl-ACPs) within the plastid. It is also referred as the prokaryotic pathway. In Arabidopsis, this pathway accounts for about 85% of phosphatidylglycerol in the plastid.

Reactions in order:
1. glycerone phosphate + NAD(P)H + H+ => sn-glycerol 3-phosphate + NAD(P)+ (EC 1.1.1.94; GLYC3PDEHYDROGBIOSYN-RXN)
   enzyme: glycerol-3-phosphate dehydrogenase, encoded by Brara.D01081, Brara.G01487
2. an acyl-[acyl-carrier protein] + sn-glycerol 3-phosphate => a 2-lysophosphatidate + a soluble [acyl-carrier protein] (EC 2.3.1.15; RXN-10462)
   enzyme: acyl-acp:sn-glycerol-3-phosphate 1-O-acyltransferase, encoded by Brara.E01731, Brara.H00582, Brara.I02607
3. a 2-lysophosphatidate + an acyl-[acyl-carrier protein] => a phosphatidate + a soluble [acyl-carrier protein] (EC 2.3.1.51; 1-ACYLGLYCEROL-3-P-ACYLTRANSFER-RXN)
   no enzyme is linked to this step in the database
4. CTP + a phosphatidate + H+ => a CDP-diacylglycerol + diphosphate (EC 2.7.7.41; CDPDIGLYSYN-RXN)
   enzyme: CTP:phosphatidate cytidyltransferase, encoded by Brara.A01253, Brara.A01664, Brara.C02284, Brara.D00149, Brara.F01737, Brara.I01454, Brara.I03707, Brara.I04093, Brara.I04183, Brara.K00589

Genes (15): Brara.D01081, Brara.G01487, Brara.E01731, Brara.H00582, Brara.I02607, Brara.A01253, Brara.A01664, Brara.C02284, Brara.D00149, Brara.F01737, Brara.I01454, Brara.I03707, Brara.I04093, Brara.I04183, Brara.K00589
